Organism: Aquilegia coerulea
Source: AcoeruleaCyc enzyme list, placed on PMN pathways by enzyme name (computationally predicted pathway/genome database)

Reaction steps:
1. glycerone phosphate + NAD(P)H + H+ => sn-glycerol 3-phosphate + NAD(P)+ (EC 1.1.1.94)
   no enzyme is linked to this step in the database
2. an acyl-CoA + sn-glycerol 3-phosphate => a 2-lysophosphatidate + coenzyme A (EC 2.3.1.15)
   enzyme: acyl-CoA:sn-glycerol-3-phosphate 1-O-acyltransferase, encoded by Aqcoe1G429000, Aqcoe1G105100, Aqcoe2G267600, Aqcoe2G076900, Aqcoe2G100700, Aqcoe2G174900, Aqcoe5G307600, Aqcoe3G171100, Aqcoe4G014000, Aqcoe7G152000, Aqcoe3G099400, Aqcoe1G429200, Aqcoe1G358000, Aqcoe1G105200
3. an acyl-CoA + a 2-lysophosphatidate => a phosphatidate + coenzyme A (EC 2.3.1.51)
   enzyme: acyl-CoA:1-acyl-sn-glycerol-3-phosphate 2-O-acyltransferase, encoded by Aqcoe2G343500, Aqcoe5G199700, Aqcoe6G108800, Aqcoe6G245900, Aqcoe1G026300
4. CTP + a phosphatidate + H+ => a CDP-diacylglycerol + diphosphate (EC 2.7.7.41)
   enzyme: CTP:phosphatidate cytidyltransferase, encoded by Aqcoe6G004400, Aqcoe7G387900, Aqcoe7G082000, Aqcoe7G094000
5. a CDP-diacylglycerol + sn-glycerol 3-phosphate => CMP + a phosphatidylglycerophosphate + H+ (EC 2.7.8.5)
   enzyme: phosphatidylglycerophosphate synthase, encoded by Aqcoe1G483700
6. a phosphatidylglycerophosphate + H2O => a phosphatidylglycerol + phosphate (EC 3.1.3.27)
   enzyme: phosphatidylglycerophosphatase, encoded by Aqcoe1G208500
7. an acyl-[acyl-carrier protein] + sn-glycerol 3-phosphate => a 2-lysophosphatidate + a soluble [acyl-carrier protein] (EC 2.3.1.15)
   enzyme: acyl-acp:sn-glycerol-3-phosphate 1-O-acyltransferase, encoded by Aqcoe1G429000, Aqcoe1G105100, Aqcoe2G267600, Aqcoe2G076900, Aqcoe2G100700, Aqcoe2G174900, Aqcoe5G307600, Aqcoe3G171100, Aqcoe4G014000, Aqcoe7G152000, Aqcoe3G099400, Aqcoe1G429200, Aqcoe1G358000, Aqcoe1G105200
   follows step 1
8. a 2-lysophosphatidate + an acyl-[acyl-carrier protein] => a phosphatidate + a soluble [acyl-carrier protein] (EC 2.3.1.51)
   no enzyme is linked to this step in the database
9. H+ + L-serine => ethanolamine + CO2 (EC 4.1.1)
   no enzyme is linked to this step in the database
10. ethanolamine + ATP => H+ + O-phosphoethanolamine + ADP (EC 2.7.1.82)
   enzyme: ethanolamine kinase, encoded by Aqcoe6G046500, Aqcoe7G390900
11. H+ + O-phosphoethanolamine + CTP => CDP-ethanolamine + diphosphate (EC 2.7.7.14)
   enzyme: ethanolamine-phosphate cytidylyltransferase, encoded by Aqcoe6G329200, Aqcoe7G284600, Aqcoe7G154300
12. a 1,2-diacyl-sn-glycerol + CDP-ethanolamine => a phosphatidylethanolamine + CMP + H+ (EC 2.7.8.1)
   enzyme: 1,2-diacyl-sn-glycerol ethanolaminephosphotransferase, encoded by Aqcoe3G076500, Aqcoe1G439800
13. a CDP-diacylglycerol + L-serine => CMP + a phosphatidylserine + H+ (EC 2.7.8.8)
   enzyme: phosphatidylserine synthase, encoded by Aqcoe5G414700, Aqcoe6G054600
14. a phosphatidylserine + H+ => a phosphatidylethanolamine + CO2 (EC 4.1.1.65)
   enzyme: phosphatidylserine decarboxylase, encoded by Aqcoe5G410700, Aqcoe6G037400
15. choline + ATP => H+ + phosphocholine + ADP (EC 2.7.1.32)
   enzyme: choline kinase, encoded by Aqcoe6G046500
16. H+ + phosphocholine + CTP => CDP-choline + diphosphate (EC 2.7.7.15)
   enzyme: CTP:phosphocholine cytidylyltransferase, encoded by Aqcoe1G162700
17. a 1,2-diacyl-sn-glycerol + CDP-choline => a phosphatidylcholine + CMP + H+ (EC 2.7.8.2)
   enzyme: diacylglycerol cholinephosphotransferase, encoded by Aqcoe1G382300, Aqcoe3G076500, Aqcoe7G234500, Aqcoe1G439800
18. S-adenosyl-L-methionine + O-phosphoethanolamine => H+ + S-adenosyl-L-homocysteine + N-methylethanolamine phosphate (EC 2.1.1.103)
   enzyme: phosphoethanolamine N-methyltransferase, encoded by Aqcoe2G375800, Aqcoe5G024000, Aqcoe5G394400, Aqcoe2G033200, Aqcoe3G003000
19. S-adenosyl-L-methionine + N-methylethanolamine phosphate => H+ + N-dimethylethanolamine phosphate + S-adenosyl-L-homocysteine (EC 2.1.1.103)
   no enzyme is linked to this step in the database
20. S-adenosyl-L-methionine + N-dimethylethanolamine phosphate => H+ + phosphocholine + S-adenosyl-L-homocysteine (EC 2.1.1.103)
   no enzyme is linked to this step in the database
21. H+ + N-methylethanolamine phosphate + CTP => CDP-N-methylethanolamine + diphosphate (EC 2.7.7.57)
   no enzyme is linked to this step in the database
   follows step 18
22. CDP-N-methylethanolamine + a 1,2-diacyl-sn-glycerol => a phosphatidyl-N-methylethanolamine + CMP + H+ (EC 2.7.8)
   no enzyme is linked to this step in the database
23. S-adenosyl-L-methionine + a phosphatidyl-N-methylethanolamine => a phosphatidyl-N-dimethylethanolamine + H+ + S-adenosyl-L-homocysteine (EC 2.1.1.71)
   enzyme: phosphatidyl-N-methylethanolamine N-methyltransferase, encoded by Aqcoe2G035800, Aqcoe2G039000, Aqcoe5G445400
24. S-adenosyl-L-methionine + a phosphatidyl-N-dimethylethanolamine => a phosphatidylcholine + S-adenosyl-L-homocysteine + H+ (EC 2.1.1.71)
   no enzyme is linked to this step in the database
25. H+ + N-dimethylethanolamine phosphate + CTP => CDP-N-dimethylethanolamine + diphosphate (EC 2.7.7)
   no enzyme is linked to this step in the database
   follows step 19
26. CDP-N-dimethylethanolamine + a 1,2-diacyl-sn-glycerol => a phosphatidyl-N-dimethylethanolamine + CMP + H+ (EC 2.7.8)
   no enzyme is linked to this step in the database
27. a phosphatidylethanolamine + L-serine <=> a phosphatidylserine + ethanolamine (EC 2.7.8.29)
   no enzyme is linked to this step in the database
28. a CDP-diacylglycerol + myo-inositol => a 1-phosphatidyl-1D-myo-inositol + CMP + H+ (EC 2.7.8.11)
   enzyme: phosphatidylinositol synthase, encoded by Aqcoe1G015600, Aqcoe4G150400

Genes (49): Aqcoe1G429000, Aqcoe1G105100, Aqcoe2G267600, Aqcoe2G076900, Aqcoe2G100700, Aqcoe2G174900, Aqcoe5G307600, Aqcoe3G171100, Aqcoe4G014000, Aqcoe7G152000, Aqcoe3G099400, Aqcoe1G429200, Aqcoe1G358000, Aqcoe1G105200, Aqcoe2G343500, Aqcoe5G199700, Aqcoe6G108800, Aqcoe6G245900, Aqcoe1G026300, Aqcoe6G004400, Aqcoe7G387900, Aqcoe7G082000, Aqcoe7G094000, Aqcoe1G483700, Aqcoe1G208500, Aqcoe6G046500, Aqcoe7G390900, Aqcoe6G329200, Aqcoe7G284600, Aqcoe7G154300, Aqcoe3G076500, Aqcoe1G439800, Aqcoe5G414700, Aqcoe6G054600, Aqcoe5G410700, Aqcoe6G037400, Aqcoe1G162700, Aqcoe1G382300, Aqcoe7G234500, Aqcoe2G375800, Aqcoe5G024000, Aqcoe5G394400, Aqcoe2G033200, Aqcoe3G003000, Aqcoe2G035800, Aqcoe2G039000, Aqcoe5G445400, Aqcoe1G015600, Aqcoe4G150400

This is the pathway superpathway of phospholipid biosynthesis II (plants)

Identifier: PHOSLIPSYN2-PWY
Synonyms: phosphoglyceride biosynthesis
Pathway class: Phospholipid Biosynthesis
Evidence in the reference record: author statement

Summary (from the reference record of this pathway):
Phospholipids are the major structural components of biological membranes. Some phospholipids (i.e. phosphatidylinositol) also serve as important lipid-signaling molecules. In plants, phospholipids predominate extra-chloroplast membranes including the plasma membrane, mitochondria membrane, endoplasmic reticulum, and microsomal membrane, with phosphatidylcholine and phosphatidylethanolamine being the major constituents. On the other hand, glycolipids predominate chloroplast envolope and thylakoid membranes. Phosphatidylglycerol is the only phospholipid found in chloroplast thylakoids, and is critical for the structural and functional integrity of the thylakoid membranes. Phospholipids are mostly synthesized in the endoplasmic reticulum membrane. Once synthesized, they are transported to other phospholipid containing membranes. However, genetic and biochemical evidence has demonstrated that phosphatidylglycerol can be synthesized in the plastids[PMID 16774646]. In addition, mitochondria also contain enzymes for phospholipid synthesis, thus we cannot rule out the possibility that phospholipids can be synthesized there.
